Glutathione metabolism - Roseburia rectibacter
KEGG pathway rrk00480
Organism: Roseburia rectibacter (Prokaryotes > Bacteria > Clostridia > Roseburia)
Projected from a reference pathway through KEGG orthologs, so not all of it need apply to this organism.
Class: Metabolism > Metabolism of other amino acids

[Reactions]
Glutathione => Glutathione disulfide. Hydrogen peroxide + 2 Glutathione <=> Glutathione disulfide + 2 H2O (R00274, EC 1.11.1.9). Catalysed by glutathione peroxidase: H8S51_017555.
Cys-Gly => Glycine + L-Cysteine. Cys-Gly + H2O <=> L-Cysteine + Glycine (R00899, EC 3.4.13.-). Catalysed by dipeptidase D: H8S51_010340.
R-S-Cysteinylglycine => S-Substituted L-cysteine + Glycine. R-S-Cysteinylglycine + H2O <=> S-Substituted L-cysteine + Glycine (R04951, EC 3.4.13.-). Catalysed by dipeptidase D: H8S51_010340.
NADP+ => NADPH. Isocitrate + NADP+ <=> 2-Oxoglutarate + CO2 + NADPH + H+ (R00267, EC 1.1.1.42). Catalysed by isocitrate dehydrogenase: H8S51_009865.
Putrescine => Spermidine. S-Adenosylmethioninamine + Putrescine <=> 5'-Methylthioadenosine + Spermidine (R01920, EC 2.5.1.16). Catalysed by spermidine synthase: speE (H8S51_012665).
Cadaverine => Aminopropylcadaverine. S-Adenosylmethioninamine + Cadaverine <=> 5'-Methylthioadenosine + Aminopropylcadaverine (R08359, EC 2.5.1.16). Catalysed by spermidine synthase: speE.
